Glycine cleavage in Fundicoccus culcitae DM20194951

Genome GCF_024661895.1 (Bacilli); 5 of 5 orthologous groups present.

- GcvP1, Glycine cleavage system protein P (pyridoxal-binding), N-terminal domain (COG0403; EC 1.4.4.2): NRE15_RS01475 (WP_313793850.1, 447 aa)
- GcvP2, Glycine cleavage system protein P (pyridoxal-binding), C-terminal domain (COG1003; EC 1.4.4.2): NRE15_RS01470 (WP_313793849.1, 488 aa)
- GcvT, Glycine cleavage system protein T (aminomethyltransferase) (COG0404; EC 2.1.2.10): NRE15_RS01485 (WP_313793852.1, 365 aa), NRE15_RS10715 (WP_313792874.1, 475 aa), NRE15_RS11810 (WP_313793081.1, 338 aa)
- GcvH, Glycine cleavage system protein H (lipoate-binding) (COG0509): NRE15_RS01480 (WP_313793851.1, 127 aa), NRE15_RS14455 (WP_313793567.1, 112 aa)
- Lpd, Dihydrolipoyl dehydrogenase (COG1249; EC 1.8.1.4): NRE15_RS01010 (WP_313793783.1, 469 aa), NRE15_RS08990 (WP_313792549.1, 460 aa), NRE15_RS10090 (WP_301475099.1, 546 aa), NRE15_RS13255 (WP_313793341.1, 449 aa)
